Dimethylallyl diphosphate biosynthesis in Endocarpon pusillum Z07020

Class: Isoprenoid biosynthesis. Proteins placed by automatic annotation (unreviewed entries).

Sub-pathway: dimethylallyl diphosphate from isopentenyl diphosphate
Step 1 of 1: isopentenyl-diphosphate Delta-isomerase (EC 5.3.3.2). Genes: EPUS_05754 (U1G9M3)
  isopentenyl diphosphate = dimethylallyl diphosphate [RHEA:23284]
